Assembly and cell surface presentation of NMDA receptors

Organism: Drosophila melanogaster
Source: Reactome R-DME-9609736

Inferred computationally, by protein orthology, from the curated human pathway; names of forms and residue numbers follow that pathway's proteins.

PMID: 29242355, 24607230, 30056832, 30479490, 17997397, 12008020, 9849671, 1350383, 20716669, 28303017, 17514195, 27558536, 23686171, 11160393, 9495808, 26045554, 11823786, 15920196, 8139656, 7903167

Part of: Activation of NMDA receptors and postsynaptic events

Steps in order:

Reaction 1: Formation of di-heterotetramers of GluN1 (GRIN1) and GluN2A (GRIN2A)
Reaction: 2 GRIN2A (Nmdar2) + 2 GRIN1 (Nmdar1) => GRIN1:GRIN2A di-heterotetramer
Takes place in: endoplasmic reticulum membrane
Where:
  GRIN1:GRIN2A di-heterotetramer = complex of 2 GRIN2A (Nmdar2), 2 GRIN1 (Nmdar1)
PMID: 8139656, 16281028, 30590034, 1350383
Next: step 2

Reaction 2: GluN1:GluN2 (GRIN1:GRIN2) NMDA receptors traffic to the plasma membrane
Reaction: GRIN1:GRIN2A,C,D di-heteromers, GRIN1:GRIN2 tri-heteromers [endoplasmic reticulum membrane] => GRIN1:GRIN2A,C,D di-heteromers,GRIN1:GRIN2 tri-heteromers [plasma membrane]
Where:
  GRIN1:GRIN2A,C,D di-heteromers, GRIN1:GRIN2 tri-heteromers = any of GRIN1:GRIN2A di-heterotetramer, GRIN1:GRIN2C di-heterotetramer, GRIN1:GRIN2D di-heterotetramer, GRIN1:GRIN2A:GRIN2B tri-heterotetramer, GRIN1:GRIN2A:GRIN2C tri-heterotetramer, GRIN1:GRIN2A:GRIN2D tri-heterotetramer, GRIN1:GRIN2B:GRIN2D tri-heterotetramer
  GRIN1:GRIN2C di-heterotetramer = complex of 2 GRIN2C (Nmdar2), 2 GRIN1 (Nmdar1)
  GRIN1:GRIN2D di-heterotetramer = complex of 2 GRIN2D (Nmdar2), 2 GRIN1 (Nmdar1)
  GRIN1:GRIN2A:GRIN2B tri-heterotetramer = complex of GRIN2A (Nmdar2), 2 GRIN1 (Nmdar1), GRIN2B (Nmdar2)
  GRIN1:GRIN2A:GRIN2C tri-heterotetramer = complex of GRIN2C (Nmdar2), GRIN2A (Nmdar2), 2 GRIN1 (Nmdar1)
  GRIN1:GRIN2A:GRIN2D tri-heterotetramer = complex of GRIN2A (Nmdar2), GRIN2D (Nmdar2), 2 GRIN1 (Nmdar1)
  GRIN1:GRIN2B:GRIN2D tri-heterotetramer = complex of GRIN2D (Nmdar2), 2 GRIN1 (Nmdar1), GRIN2B (Nmdar2)
  GRIN1:GRIN2A,C,D di-heteromers,GRIN1:GRIN2 tri-heteromers = any of GRIN1:GRIN2A di-heterotetramer, GRIN1:GRIN2A:GRIN2C tri-heterotetramer, GRIN1:GRIN2C di-heterotetramer, GRIN1:GRIN2A:GRIN2D tri-heterotetramer, GRIN1:GRIN2B:GRIN2D tri-heterotetramer, GRIN1:GRIN2D di-heterotetramer
PMID: 17855605

Members (2): Nmdar1, Nmdar2